Mismatch repair - Methanococcoides methylutens
KEGG pathway mmet03430
Organism: Methanococcoides methylutens (Prokaryotes > Archaea > Methanobacteriota > Methanococcoides)
The steps and any description are KEGG's general ones. This genome's genes are matched to them by orthology.
Class: Genetic Information Processing > Replication and repair

DNA mismatch repair (MMR) is a highly conserved biological pathway that plays a key role in maintaining genomic stability. MMR corrects DNA mismatches generated during DNA replication, thereby preventing mutations from becoming permanent in dividing cells. MMR also suppresses homologous recombination and was recently shown to play a role in DNA damage signaling. Defects in MMR are associated with genome-wide instability, predisposition to certain types of cancer including HNPCC, resistance to certain chemotherapeutic agents, and abnormalities in meiosis and sterility in mammalian systems. The Escherichia coli MMR pathway has been extensively studied and is well characterized. In E. coli, the mismatch-activated MutS-MutL-ATP complex licenses MutH to incise the nearest unmethylated GATC sequence. UvrD and an exonuclease generate a gap. This gap is filled by pol III and DNA ligase. The GATC sites are then methylated by Dam. Several human MMR proteins have been identified based on their homology to E. coli MMR proteins. These include human homologs of MutS and MutL. Although E. coli MutS and MutL proteins are homodimers, human MutS and MutL homologs are heterodimers. The role of hemimethylated dGATC sites as a signal for strand discrimination is not conserved from E. coli to human. Human MMR is presumed to be nick-directed in vivo, and is thought to discriminate daughter and template strands using a strand-specific nick.

## Genes
* MCMEM_2185: DNA mismatch repair protein MutS [K03555]
* MCMEM_1809: DNA mismatch repair protein [K07456]
* MCMEM_2184: DNA mismatch repair protein MutL [K03572]
* MCMEM_1300: ATP-dependent DNA helicase UvrD/PcrA [K03657; EC 5.6.2.4]
* MCMEM_1997: Exodeoxyribonuclease VII large subunit [K03601; EC 3.1.11.6]
* MCMEM_1998: Exodeoxyribonuclease VII small subunit [K03602; EC 3.1.11.6]
* MCMEM_0483: Single-stranded-DNA-specific exonuclease RecJ [K07462; EC 3.1.-.-]
* MCMEM_2007: Single-stranded-DNA-specific exonuclease RecJ [K07462; EC 3.1.-.-]
* MCMEM_1936: Cytosine-specific DNA methyltransferase [K06223; EC 2.1.1.72]
* MCMEM_0369: DNA polymerase sliding clamp protein PCNA [K04802]
* MCMEM_0022: Replication factor A (ssDNA-binding protein) [K07466]
* MCMEM_1588: ATP-dependent DNA ligase [K10747; EC 6.5.1.1, 6.5.1.6, 6.5.1.7]
